Organism: Mycoplana dimorpha. Proteins placed by automatic annotation (unreviewed entries).

Sub-pathway: CMP-3-deoxy-D-manno-octulosonate from 3-deoxy-D-manno-octulosonate and CTP
Step 1 of 1: 3-deoxy-manno-octulosonate cytidylyltransferase (EC 2.7.7.38). Genes: kdsB (C7449_102227, A0A2T5BEE1)
  3-deoxy-alpha-D-manno-oct-2-ulosonate + CTP = CMP-3-deoxy-beta-D-manno-octulosonate + diphosphate [RHEA:23448]

Pathway: CMP-3-deoxy-D-manno-octulosonate biosynthesis (nucleotide-sugar biosynthesis) in Mycoplana dimorpha.
